Iron-sulfur cluster biosynthesis in Xylophilus rhododendri

Class: Cofactor biosynthesis. Proteins placed by automatic annotation (unreviewed entries).

Member: cysteine desulfurase (EC 2.8.1.7). Genes: iscS (GT347_03940, A0A857J013)
  (sulfur carrier)-H + L-cysteine = (sulfur carrier)-SH + L-alanine [RHEA:43892]
